L-arginine biosynthesis in Chromohalobacter israelensis DSM 3043

Class: Amino-acid biosynthesis. Proteins placed by automatic annotation (unreviewed entries).

Sub-pathway: N(2)-acetyl-L-ornithine from L-glutamate
Step 1 of 4: amino-acid N-acetyltransferase (EC 2.3.1.1). Genes: argA (Csal_0713, Q1QZN4)
  L-glutamate + acetyl-CoA = N-acetyl-L-glutamate + CoA + H(+) [RHEA:24292]
Step 1 of 4: amino-acid N-acetyltransferase (EC 2.3.1.1); glutamate N-acetyltransferase (EC 2.3.1.35). Genes: argJ (Csal_2180, Q1QVH7)
  L-glutamate + acetyl-CoA = N-acetyl-L-glutamate + CoA + H(+) [RHEA:24292]
  N(2)-acetyl-L-ornithine + L-glutamate = N-acetyl-L-glutamate + L-ornithine [RHEA:15349]
Step 3 of 4: N-acetyl-gamma-glutamyl-phosphate reductase (EC 1.2.1.38). Genes: argC (Csal_2714, Q1QTZ7)
  N-acetyl-L-glutamate 5-semialdehyde + phosphate + NADP(+) = N-acetyl-L-glutamyl 5-phosphate + NADPH + H(+) [RHEA:21588]
Step 4 of 4: acetylornithine transaminase (EC 2.6.1.11). Genes: argD (Csal_2808, Q1QTQ4)
  N(2)-acetyl-L-ornithine + 2-oxoglutarate = N-acetyl-L-glutamate 5-semialdehyde + L-glutamate [RHEA:18049]

Sub-pathway: carbamoyl phosphate from bicarbonate
Step 1 of 1: carbamoyl-phosphate synthase (glutamine-hydrolyzing) (EC 6.3.5.5). Genes: carA (Csal_3086, Q1QSX8)
  hydrogencarbonate + L-glutamine + 2 ATP + H2O = carbamoyl phosphate + L-glutamate + 2 ADP + phosphate + 2 H(+) [RHEA:18633]
  L-glutamine + H2O = L-glutamate + NH4(+) [RHEA:15889]
Step 1 of 1: carbamoyl-phosphate synthase (glutamine-hydrolyzing) (EC 6.3.5.5); carbamoyl-phosphate synthase (ammonia) (EC 6.3.4.16). Genes: carB (Csal_3085, Q1QSX9)
  hydrogencarbonate + L-glutamine + 2 ATP + H2O = carbamoyl phosphate + L-glutamate + 2 ADP + phosphate + 2 H(+) [RHEA:18633]
  hydrogencarbonate + NH4(+) + 2 ATP = carbamoyl phosphate + 2 ADP + phosphate + 2 H(+) [RHEA:18029]
